A KEGG organism pathway
Organism: Lodderomyces beijingensis (Eukaryotes > Fungi > Ascomycetes > Pichiomycetes)
Genes are placed on KEGG's reference pathway by orthology. The organism may not use every step.

## Interactions and regulation (reference wiring, genes placed by orthology)
CDC42 activates WAL1.
WAL1 activates ARP2 group (ARP2, ARP3, ARC15, ARC19, ARC18, ARC40, ARC35).

## Genes
CDC42 (92205649): (RefSeq) uncharacterized protein [K04393]
RAC1 (92205695): (RefSeq) uncharacterized protein [K04392]
WAL1 (92207121): (RefSeq) uncharacterized protein [K23612]
ARP2 (92207123): (RefSeq) uncharacterized protein [K17260]
ARP3 (92208894): (RefSeq) uncharacterized protein [K18584]
ARC40 (92206954): (RefSeq) uncharacterized protein [K05757]
ARC35 (92207641): (RefSeq) uncharacterized protein [K05758]
ARC18 (92209542): (RefSeq) uncharacterized protein [K05756]
ARC19 (92206165): (RefSeq) uncharacterized protein [K05755]
ARC15 (92206948): (RefSeq) uncharacterized protein [K05754]
CDC10 (92206796): (RefSeq) uncharacterized protein [K16938]
CHC1 (92209442): (RefSeq) uncharacterized protein [K04646]
RHO1 (92206277): (RefSeq) uncharacterized protein [K04513]

Name of this pathway: Bacterial invasion of epithelial cells - Lodderomyces beijingensis
KEGG pathway lbg05100
Class: Human Diseases > Infectious disease: bacterial
